A KEGG organism pathway
Organism: Thermoanaerobacter sp. X514 (Prokaryotes > Bacteria > Clostridia > Thermoanaerobacter)
Genes are placed on KEGG's reference pathway by orthology. The organism may not use every step.

[Reaction sequence 1]
1) Acetyl-CoA <=> Acetyl phosphate. Acetyl-CoA + Orthophosphate <=> CoA + Acetyl phosphate (R00230, EC 2.3.1.8). Catalysed by phosphate acetyltransferase: Teth514_1732; putative phosphotransacetylase: Teth514_1947.
2) Acetyl phosphate <=> Acetate. ATP + Acetate <=> ADP + Acetyl phosphate (R00315, EC 2.7.2.1). Catalysed by acetate kinase: Teth514_1936, Teth514_1731.

[Further reactions]
  L-Glutamate => 2-Oxoglutarate. L-Glutamate + NAD+ + H2O <=> 2-Oxoglutarate + Ammonia + NADH + H+ (R00243, EC 1.4.1.2). Catalysed by glutamate dehydrogenase: Teth514_1591.
  L-Alanine <=> Pyruvate. L-Alanine + NAD+ + H2O <=> Pyruvate + Ammonia + NADH + H+ (R00396, EC 1.4.1.1). Catalysed by alanine dehydrogenase: Teth514_0104.

This pathway is Taurine and hypotaurine metabolism - Thermoanaerobacter sp. X514.
KEGG pathway tex00430
Class: Metabolism > Metabolism of other amino acids

[Modules complete in this genome]
  Phosphate acetyltransferase-acetate kinase pathway, acetyl-CoA => acetate (M00579)
